MapMan bin: Cell wall organisation > hemicellulose > arabinogalactan > biosynthesis > beta-1,6-glucuronosyltransferase
Species: Hordeum vulgare
Database: MapMan bin assignment (PLAZA 5.0)
Identifier: 21.2.5.1.3
Parent bin: Cell wall organisation > hemicellulose > arabinogalactan > biosynthesis

Genes assigned to this bin (1):
- Horvu_MOREX_5H01G004700
